# Multi-process regulation > phosphatidylinositol and inositol phosphate system > biosynthesis > phosphatidylinositol kinase activities > phosphatidylinositol 4-kinase activities

Organism: Olea europaea
Source: MapMan bin assignment (PLAZA 5.0)

Multi-process regulation > phosphatidylinositol and inositol phosphate system > biosynthesis > phosphatidylinositol kinase activities > phosphatidylinositol 4-kinase activities > phosphatidylinositol 4-kinase (PI4K-alpha) (2):
Oeu010510.2, Oeu020770.2

Multi-process regulation > phosphatidylinositol and inositol phosphate system > biosynthesis > phosphatidylinositol kinase activities > phosphatidylinositol 4-kinase activities > phosphatidylinositol 4-kinase (PI4K-beta) (1):
Oeu047692.2

Multi-process regulation > phosphatidylinositol and inositol phosphate system > biosynthesis > phosphatidylinositol kinase activities > phosphatidylinositol 4-kinase activities > phosphatidylinositol 4-kinase (PI4K-gamma) (9):
- Oeu001648.1
- Oeu004948.1
- Oeu009518.1
- Oeu021810.1
- Oeu024149.2
- Oeu040726.1
- Oeu055029.2
- Oeu055075.1
- Oeu057809.3

Identifier: 27.5.1.4.2
Parent bin: Multi-process regulation > phosphatidylinositol and inositol phosphate system > biosynthesis > phosphatidylinositol kinase activities
Child terms with annotated genes: Multi-process regulation > phosphatidylinositol and inositol phosphate system > biosynthesis > phosphatidylinositol kinase activities > phosphatidylinositol 4-kinase activities > phosphatidylinositol 4-kinase (PI4K-alpha) (2); Multi-process regulation > phosphatidylinositol and inositol phosphate system > biosynthesis > phosphatidylinositol kinase activities > phosphatidylinositol 4-kinase activities > phosphatidylinositol 4-kinase (PI4K-beta) (1); Multi-process regulation > phosphatidylinositol and inositol phosphate system > biosynthesis > phosphatidylinositol kinase activities > phosphatidylinositol 4-kinase activities > phosphatidylinositol 4-kinase (PI4K-gamma) (9)
